# beta-Alanine metabolism - Poeciliopsis prolifica (blackstripe livebearer)
KEGG pathway pprl00410
Organism: Poeciliopsis prolifica (blackstripe livebearer) (Eukaryotes > Animals > Fishes > other Teleostei)
Genes are placed on KEGG's reference pathway by orthology. The organism may not use every step.
Class: Metabolism > Metabolism of other amino acids

Pyrimidine degradation, uracil => beta-alanine, thymine => 3-aminoisobutanoate (module M00046, complete in this genome):
Step 1: Uracil <=> 5,6-Dihydrouracil. 5,6-Dihydrouracil + NADP+ <=> Uracil + NADPH + H+ (R00978, EC 1.3.1.2). Catalysed by dihydropyrimidine dehydrogenase (NADP+): dpydb (129361619).
Step 2: 5,6-Dihydrouracil <=> 3-Ureidopropionate. 5,6-Dihydrouracil + H2O <=> 3-Ureidopropionate (R02269, EC 3.5.2.2). Catalysed by dihydropyrimidinase: dpys (129367629).
Step 3: 3-Ureidopropionate <=> beta-Alanine. 3-Ureidopropionate + H2O <=> beta-Alanine + CO2 + Ammonia (R00905, EC 3.5.1.6). Catalysed by beta-ureidopropionase: upb1 (129373073).
Step 4: New starting compound: Thymine => (R)-5,6-Dihydrothymine. (R)-5,6-Dihydrothymine + NADP+ <=> Thymine + NADPH + H+ (R01415, EC 1.3.1.2). Catalysed by dihydropyrimidine dehydrogenase (NADP+): dpydb.
Step 5: (R)-5,6-Dihydrothymine => (R)-3-Ureidoisobutyrate. (R)-5,6-Dihydrothymine + H2O <=> (R)-3-Ureidoisobutyrate (R03055, EC 3.5.2.2). Catalysed by dihydropyrimidinase: dpys.
Step 6: (R)-3-Ureidoisobutyrate => (R)-3-Amino-2-methylpropanoate. (R)-3-Ureidoisobutyrate + H2O <=> (R)-3-Amino-2-methylpropanoate + CO2 + Ammonia (R04666, EC 3.5.1.6). Catalysed by beta-ureidopropionase: upb1.

Malonate semialdehyde pathway, propanoyl-CoA => acetyl-CoA (module M00013, partly present):
Step 1: Propanoyl-CoA <=> Propenoyl-CoA. Electron-transferring flavoprotein + Propanoyl-CoA <=> Reduced electron-transferring flavoprotein + Propenoyl-CoA (R04432, EC 1.3.8.1). Catalysed by butyryl-CoA dehydrogenase: acads (129379774). Alternatively: Propanoyl-CoA + Oxygen <=> Propenoyl-CoA + Hydrogen peroxide (R12356, EC 1.3.3.6). Catalysed by acyl-CoA oxidase: acox3 (129378153).
Step 2: Propenoyl-CoA <=> 3-Hydroxypropionyl-CoA. 3-Hydroxypropionyl-CoA <=> Propenoyl-CoA + H2O (R03045, EC 4.2.1.17). Catalysed by enoyl-CoA hydratase: echs1 (129360088); enoyl-CoA hydratase / 3-hydroxyacyl-CoA dehydrogenase / 3,2-trans-enoyl-CoA isomerase: ehhadh (129361486); enoyl-CoA hydratase / long-chain 3-hydroxyacyl-CoA dehydrogenase: hadhab (129365427).
Step 3: 3-Hydroxypropionyl-CoA <=> 3-Hydroxypropanoate. Reaction R03158. No gene is listed for this step.
Step 4: 3-Hydroxypropanoate <=> 3-Oxopropanoate. Reaction R01608. No gene is listed for this step.
Step 5: 3-Oxopropanoate => Acetyl-CoA. 3-Oxopropanoate + CoA + NAD+ <=> Acetyl-CoA + CO2 + NADH + H+ (R00705, EC 1.2.1.18, 1.2.1.27). Catalysed by malonate-semialdehyde dehydrogenase (acetylating) / methylmalonate-semialdehyde dehydrogenase: aldh6a1 (129365530), 129369028. Alternatively: 3-Oxopropanoate + CoA + NADP+ <=> Acetyl-CoA + CO2 + NADPH + H+ (R00706, EC 1.2.1.18). Catalysed by malonate-semialdehyde dehydrogenase (acetylating) / methylmalonate-semialdehyde dehydrogenase: aldh6a1, 129369028.

Further reactions:
beta-Alanine <=> 3-Oxopropanoate. beta-Alanine + 2-Oxoglutarate <=> 3-Oxopropanoate + L-Glutamate (R00908, EC 2.6.1.19). Catalysed by 4-aminobutyrate aminotransferase / (S)-3-amino-2-methylpropionate transaminase: abat (129363873).
Carnosine => beta-Alanine + L-Histidine. Carnosine + H2O <=> beta-Alanine + L-Histidine (R01166, EC 3.4.13.18). Catalysed by cytosolic nonspecific dipeptidase: cndp2 (129375182).
L-Aspartate => beta-Alanine. L-Aspartate <=> beta-Alanine + CO2 (R00489, EC 4.1.1.11, 4.1.1.15). Catalysed by glutamate decarboxylase: gad2 (129352083), 129361261, 129362208; sulfinoalanine decarboxylase / aspartate 1-decarboxylase: 129367652, 129367677, csad (129372247).
Malonyl-CoA => Acetyl-CoA. Malonyl-CoA <=> Acetyl-CoA + CO2 (R00233, EC 4.1.1.9). Catalysed by malonyl-CoA decarboxylase: mlycd (129366300).
Spermine => Spermidine + 3-Aminopropanal. Spermine + Oxygen + H2O <=> Spermidine + 3-Aminopropanal + Hydrogen peroxide (R09076, EC 1.5.3.16). Catalysed by spermine oxidase: smox (129366894).
3-Aminopropanal => beta-Alanine. 3-Aminopropanal + NAD+ + H2O <=> beta-Alanine + NADH + H+ (R00904, EC 1.2.1.3, 1.2.1.5). Catalysed by aldehyde dehydrogenase (NAD+): 129353754, aldh16a1 (129363190), 129369842, aldh3a2b (129373648); aldehyde dehydrogenase (NAD(P)+): aldh3b1 (129363772), aldh3b4 (129372031); aldehyde dehydrogenase family 9 member A1: aldh9a1b (129362015), aldh9a1a.1 (129379695); aldehyde dehydrogenase family 7 member A1: aldh7a1 (129373137).
4-Aminobutyraldehyde => 4-Aminobutanoate. 4-Aminobutyraldehyde + NAD+ + H2O <=> 4-Aminobutanoate + NADH + H+ (R02549, EC 1.2.1.3). Catalysed by aldehyde dehydrogenase (NAD+): 129353754, aldh16a1, 129369842, aldh3a2b; aldehyde dehydrogenase family 9 member A1: aldh9a1b, aldh9a1a.1; aldehyde dehydrogenase family 7 member A1: aldh7a1.
1,3-Diaminopropane => 3-Aminopropanal. 1,3-Diaminopropane + Oxygen + H2O <=> 3-Aminopropanal + Ammonia + Hydrogen peroxide (R03139, EC 1.4.3.21). Catalysed by primary-amine oxidase: aoc2 (129363556).

Modules complete in this genome:
Pyrimidine degradation, uracil => beta-alanine, thymine => 3-aminoisobutanoate (M00046)
